Organism: Pseudoduganella lutea. Proteins placed by automatic annotation (unreviewed entries).

Sub-pathway: L-leucine from 3-methyl-2-oxobutanoate
Step 1 of 4: 2-isopropylmalate synthase (EC 2.3.3.13). Genes: leuA (EWM63_02790, A0A4P6KTP0), leuA (EWM63_21090, A0A4P6L1T5)
  3-methyl-2-oxobutanoate + acetyl-CoA + H2O = (2S)-2-isopropylmalate + CoA + H(+) [RHEA:21524]
Step 2 of 4: 3-isopropylmalate dehydratase (EC 4.2.1.33). Genes: leuD (EWM63_20015, A0A4P6L144), leuC (EWM63_20005, A0A4P6L6Q0)
  (2R,3S)-3-isopropylmalate = (2S)-2-isopropylmalate [RHEA:32287]
Step 3 of 4: 3-isopropylmalate dehydrogenase (EC 1.1.1.85). Genes: leuB (EWM63_20020, A0A4P6L1E0)
  (2R,3S)-3-isopropylmalate + NAD(+) = 4-methyl-2-oxopentanoate + CO2 + NADH [RHEA:32271]
Step 4 of 4: branched-chain-amino-acid transaminase (EC 2.6.1.42). Genes: EWM63_22975 (A0A4P6L1Y3)
  L-leucine + 2-oxoglutarate = 4-methyl-2-oxopentanoate + L-glutamate [RHEA:18321]
  L-valine + 2-oxoglutarate = 3-methyl-2-oxobutanoate + L-glutamate [RHEA:24813]
  L-isoleucine + 2-oxoglutarate = (S)-3-methyl-2-oxopentanoate + L-glutamate [RHEA:24801]

Pathway: L-leucine biosynthesis (amino-acid biosynthesis) in Pseudoduganella lutea.
